Organism: Candidatus Thorarchaeota archaeon bin8, genome GCA_020355105.1 (Asgardarchaeota); 1 of 12 orthologous groups of one pathway present.

- AtpE, FoF1-type ATP synthase, membrane subunit c/Archaeal/vacuolar-type H+-ATPase, subunit K (COG0636; EC 7.1.2.2): JSW05_11575 (UCH05996.1, 118 aa)
  ATP + H2O + 4 H(+)(in) = ADP + phosphate + 5 H(+)(out)
Not found in this genome: AtpA (COG0056), AtpD (COG0055), AtpG (COG0224), AtpH (COG0712), AtpC (COG0355), AtpB (COG0356), AtpF (COG0711), AtpI (COG3312), AtpZ (COG5336), Atp1 (COG5756), AtpR (COG5757)

Pathway or system: FoF1-type ATP synthase.
